GMP biosynthesis in Flavobacterium lacus

Class: Purine metabolism. Proteins placed by automatic annotation (unreviewed entries).

Sub-pathway: GMP from XMP (L-Gln route)
Step 1 of 1: GMP synthase (glutamine-hydrolyzing) (EC 6.3.5.2). Genes: guaA (B0I10_10454, A0A328X0H5)
  XMP + L-glutamine + ATP + H2O = GMP + L-glutamate + AMP + diphosphate + 2 H(+) [RHEA:11680]
